Target: Hax1
Organism: Mus musculus (translated from human by orthology)
Evidence: text mining, prediction, high-throughput screens or automatic expansion of pathway diagrams; not curated as such by hand
Identifier: O35387
Protein name: HCLS1-associated protein X-1

Text-mined or predicted regulation:
- Transcription factors without a cited paper, each regulates transcription of Hax1: Cebpa, Ctcf, Hnf4a, Spi1 [PAZAR, DoRothEA confidence D]; Myc [RegNetwork, TRED, DoRothEA confidence D]